One subsystem of Gut microbiome atlas model msp_0873, a genome-scale metabolic model of Olsenella sp. Marseille-P2300 (metagenomic species pangenome msp_0873): 18 reactions.
The model file names no subsystems; reactions are grouped by the subsystem or pathway that their identifiers have in BiGG, VMH, KEGG or MetaCyc, so a group may be only a fragment of its pathway.

1. L-Tyrosine:tRNA(Tyr) ligase (AMP-forming), EC 6.1.1.1
   ATP + H+ + L-Tyrosine + tRNA(Tyr) -> PPi + AMP + L-Tyrosyl-tRNA(Tyr)  (cytosol)

2. L-Alanine:tRNA(Ala) ligase (AMP-forming), EC 6.1.1.7
   ATP + L-Alanine + H+ + tRNA(Ala) -> PPi + AMP + L-Alanyl-tRNA  (cytosol)

3. L-Arginine:tRNA(Arg) ligase (AMP-forming), EC 6.1.1.19
   ATP + L-Arginine + H+ + tRNA(Arg) -> PPi + AMP + L-Arginyl-tRNA  (cytosol)

4. L-Asparagine:tRNA(Asn) ligase (AMP-forming), EC 6.1.1.22
   ATP + H+ + L-Asparagine + tRNA(Asn) -> PPi + AMP + Asn-tRNA(Asn)  (cytosol)

5. L-Cysteine:tRNA(Cys) ligase (AMP-forming), EC 6.1.1.16
   ATP + H+ + L-Cysteine + tRNA(Cys) -> PPi + AMP + L-Cysteinyl-tRNA(Cys)  (cytosol)

6. L-Glutamine:tRNA(Gln) ligase (AMP-forming), EC 6.1.1.18
   ATP + L-Glutamine + H+ + tRNA(Gln) -> PPi + AMP + Gln-tRNA(Gln)  (cytosol)

7. Glycine:tRNA(Gly) ligase (AMP-forming), EC 6.1.1.14
   ATP + Glycine + H+ + tRNA(Gly) -> PPi + AMP + Glycyl-tRNA(Gly)  (cytosol)

8. L-Histidine:tRNA(His) ligase (AMP-forming), EC 6.1.1.21
   ATP + H+ + L-Histidine + tRNA(His) -> PPi + AMP + L-Histidyl-tRNA(His)  (cytosol)

9. L-Isoleucine:tRNA(Ile) ligase (AMP-forming), EC 6.1.1.5
   ATP + H+ + L-Isoleucine + tRNA(Ile) -> PPi + AMP + L-Isoleucyl-tRNA(Ile)  (cytosol)

10. L-Leucine:tRNA(Leu) ligase (AMP-forming), EC 6.1.1.4
   ATP + H+ + L-Leucine + tRNA(Leu) -> PPi + AMP + L-Leucyl-tRNA  (cytosol)

11. L-Methionine:tRNAMet ligase (AMP-forming), EC 6.1.1.10
   ATP + L-Methionine + H+ + tRNA(Met) -> PPi + AMP + L-Methionyl-tRNA  (cytosol)

12. L-Phenylalanine:tRNA(Ala) ligase (AMP-forming), EC 6.1.1.20
   ATP + L-Phenylalanine + H+ + tRNA(Phe) -> PPi + AMP + L-Phenylalanyl-tRNA(Phe)  (cytosol)

13. L-Proline:tRNA(Pro) ligase (AMP-forming), EC 6.1.1.15
   ATP + H+ + L-Proline + tRNA(Pro) -> PPi + AMP + L-Prolyl-tRNA(Pro)  (cytosol)

14. L-Serine:tRNA(Ser) ligase (AMP-forming), EC 6.1.1.11
   ATP + L-Serine + tRNA(Ser) -> PPi + AMP + L-Seryl-tRNA(Ser)  (cytosol)

15. L-Threonine:tRNA(Thr) ligase (AMP-forming), EC 6.1.1.3
   ATP + L-Threonine + tRNA(Thr) -> PPi + AMP + L-Threonyl-tRNA(Thr)  (cytosol)

16. L-Tryptophan -tRNA(Trp) ligase (AMP-forming), EC 6.1.1.2
   ATP + L-Tryptophan + H+ + tRNA(Trp) -> PPi + AMP + L-Tryptophanyl-tRNA(Trp)  (cytosol)

17. L-Valine:tRNAVal ligase (AMP-forming), EC 6.1.1.9
   ATP + H+ + L-Valine + tRNA(Val) -> PPi + AMP + L-Valyl-tRNA(Val)  (cytosol)

18. L-Aspartate:tRNA(Asp) ligase (AMP-forming), EC 6.1.1.12, 6.1.1.23
   ATP + L-Aspartate + H+ + tRNA(Asp) -> PPi + AMP + L-Aspartyl-tRNA(Asp)  (cytosol)

Subsystem: Aminoacyl-tRNA biosynthesis